Protein ubiquitination in Anopheles melas

Class: Protein modification. Proteins placed by automatic annotation (unreviewed entries).

Member: non-specific serine/threonine protein kinase (EC 2.7.11.1). Genes: AMEC002539 (A0A182THS8)
  L-threonyl-[protein] + ATP = O-phospho-L-threonyl-[protein] + ADP + H(+) [RHEA:46608]
  L-seryl-[protein] + ATP = O-phospho-L-seryl-[protein] + ADP + H(+) [RHEA:17989]
Other members. Genes: AMEC000324 (A0A182TDF9), AMEC000585 (A0A182TDY2), AMEC000746 (A0A182TE85), AMEC001715 (A0A182TG52), AMEC001852 (A0A182TGE2), AMEC002700 (A0A182TI34), AMEC003751 (A0A182TK32), AMEC004441 (A0A182TLE2), AMEC004652 (A0A182TLS6), AMEC005168 (A0A182TMS6), AMEC006402 (A0A182TQ87), AMEC006444 (A0A182TQB6), AMEC006508 (A0A182TQG5), AMEC007536 (A0A182TSI9), AMEC008520 (A0A182TUG8), AMEC009502 (A0A182TWD8), AMEC009609 (A0A182TWK2), AMEC010637 (A0A182TYJ0), AMEC010718 (A0A182TYN9), AMEC011446 (A0A182U020), AMEC011564 (A0A182U099), AMEC011736 (A0A182U0L5), AMEC011858 (A0A182U0U0), AMEC013526 (A0A182U422), AMEC013555 (A0A182U438), AMEC013724 (A0A182U4F8), AMEC013957 (A0A182U4W8), AMEC014010 (A0A182U511), AMEC014193 (A0A182U5D1), AMEC015756 (A0A182U8B8), AMEC016031 (A0A182U8U6), AMEC016898 (A0A182UAI6), AMEC017302 (A0A182UBA7), AMEC017419 (A0A182UBI7), AMEC018251 (A0A182UD58), AMEC018510 (A0A182UDM5), AMEC018630 (A0A182UDV7), AMEC019143 (A0A182UEW7), AMEC019624 (A0A182UFT1), AMEC019665 (A0A182UFW4), AMEC019825 (A0A182UG65), AMEC019878 (A0A182UGA6), AMEC020943 (A0A182UIC4), AMEC021093 (A0A182UIN1), AMEC022037 (A0A182UKF4)
